Pantothenate and CoA biosynthesis - Coprothermobacter proteolyticus
KEGG pathway cpo00770
Organism: Coprothermobacter proteolyticus (Prokaryotes > Bacteria > Coprothermobacterota > Coprothermobacter)
Projected from a reference pathway through KEGG orthologs, so not all of it need apply to this organism.
Class: Metabolism > Metabolism of cofactors and vitamins

Coenzyme A biosynthesis, pantothenate => CoA (module M00120, complete in this genome):
1. Pantothenate => D-4'-Phosphopantothenate. ATP + Pantothenate <=> ADP + D-4'-Phosphopantothenate (R03018, EC 2.7.1.33). Catalysed by type III pantothenate kinase: COPRO5265_1134.
2. D-4'-Phosphopantothenate => (R)-4'-Phosphopantothenoyl-L-cysteine. CTP + D-4'-Phosphopantothenate + L-Cysteine <=> CMP + Diphosphate + (R)-4'-Phosphopantothenoyl-L-cysteine (R04231, EC 6.3.2.5). Catalysed by phosphopantothenoylcysteine decarboxylase / phosphopantothenate---cysteine ligase: COPRO5265_1183.
3. (R)-4'-Phosphopantothenoyl-L-cysteine => Pantetheine 4'-phosphate. (R)-4'-Phosphopantothenoyl-L-cysteine <=> Pantetheine 4'-phosphate + CO2 (R03269, EC 4.1.1.36). Catalysed by phosphopantothenoylcysteine decarboxylase / phosphopantothenate---cysteine ligase: COPRO5265_1183.
4. Pantetheine 4'-phosphate <=> Dephospho-CoA. ATP + Pantetheine 4'-phosphate <=> Diphosphate + Dephospho-CoA (R03035, EC 2.7.7.3). Catalysed by pantetheine-phosphate adenylyltransferase: coaD (COPRO5265_0497).
5. Dephospho-CoA => CoA. ATP + Dephospho-CoA <=> ADP + CoA (R00130, EC 2.7.1.24). Catalysed by dephospho-CoA kinase: COPRO5265_0723.

Pantothenate biosynthesis, valine/L-aspartate => pantothenate (module M00119, partly present):
1. L-Valine <=> 3-Methyl-2-oxobutanoic acid. Reaction R01214. No gene is listed for this step.
2. 3-Methyl-2-oxobutanoic acid => 2-Dehydropantoate. 5,10-Methylenetetrahydrofolate + 3-Methyl-2-oxobutanoic acid + H2O <=> Tetrahydrofolate + 2-Dehydropantoate (R01226, EC 2.1.2.11). Catalysed by 3-methyl-2-oxobutanoate hydroxymethyltransferase: COPRO5265_0606.
3. 2-Dehydropantoate <=> (R)-Pantoate. Reaction R02472. No gene is listed for this step.
4. New starting compound: L-Aspartate => beta-Alanine. L-Aspartate <=> beta-Alanine + CO2 (R00489, EC 4.1.1.11). Catalysed by aspartate 1-decarboxylase: COPRO5265_0604.
5. (R)-Pantoate + beta-Alanine => Pantothenate. ATP + (R)-Pantoate + beta-Alanine <=> AMP + Diphosphate + Pantothenate (R02473, EC 6.3.2.1). Catalysed by pantoate--beta-alanine ligase: COPRO5265_0605.

Further reactions:
CoA + Apo-[acyl-carrier protein] => Acyl-carrier protein + Adenosine 3',5'-bisphosphate. CoA + Apo-[acyl-carrier protein] <=> Adenosine 3',5'-bisphosphate + Acyl-carrier protein (R01625, EC 2.7.8.7). Catalysed by holo-[acyl-carrier protein] synthase: COPRO5265_0691.
Pantetheine => Pantetheine 4'-phosphate. ATP + Pantetheine <=> ADP + Pantetheine 4'-phosphate (R02971, EC 2.7.1.33). Catalysed by type III pantothenate kinase: COPRO5265_1134.
N-((R)-Pantothenoyl)-L-cysteine => (R)-4'-Phosphopantothenoyl-L-cysteine. ATP + N-((R)-Pantothenoyl)-L-cysteine <=> ADP + (R)-4'-Phosphopantothenoyl-L-cysteine (R04391, EC 2.7.1.33). Catalysed by type III pantothenate kinase: COPRO5265_1134.

Modules complete in this genome:
Coenzyme A biosynthesis, pantothenate => CoA (M00120)
